Sulfur relay system - Parasynechococcus marenigrum
KEGG pathway syw04122
Organism: Parasynechococcus marenigrum (Prokaryotes > Bacteria > Cyanobacteriota > Parasynechococcus)
Derived from the reference map by orthology, which does not show that the pathway is active here.
Class: Genetic Information Processing > Folding, sorting and degradation

Ubiquitin and ubiquitin-like proteins (Ubls) are signalling messengers that control many cellular functions, such as cell proliferation, apoptosis, and DNA repair. It is suggested that Ub-protein modification evolved from prokaryotic sulfurtransfer systems. Molybdenum cofactor (Moco) and thiamin are sulfur-containing cofactors whose biosynthesis includes a key sulfur transfer step that uses unique sulfur carrier proteins, MoaD and ThiS. Ubiquitin, MoaD, and ThiS are all structurally related proteins whose C-termini are activated through adenylation by homologous E1-like enzymes. s2T biosynthesis may share similar chemistry with Moco and thiamin synthesis. In Saccharomyces cerevisiae, Urm1 and Uba4 function as part of a ubl protein conjugation system, though they have sequence homology to bacterial sulfur-transfer enzymes and the ability to function in sulfur transfer.

Interactions and regulation (reference wiring, genes placed by orthology):
- Key: -> activation, -| inhibition, => induced expression, =| repressed expression, --- binding, -+- dissociation, ..> indirect effect, -/- lost interaction, ... state change.
- moaD --- moeB
- moaD -> moaE
- nifS/SYNW2291 [iscS] -> moeB

Genes:
- SYNW2291: NifS-like aminotransferase class-V [K04487; EC 2.8.1.7]
- nifS (SYNW1253): possible cysteine desulfurase (class-V aminotransferase family) [K04487; EC 2.8.1.7]
- SYNW1622: tRNA (5-methylaminomethyl-2-thiouridylate)-methyltransferase [K00566; EC 2.8.1.13]
- moaE (SYNW2472): molybdenum cofactor biosynthesis protein E (molydbopterin converting factor large subunit) [K03635; EC 2.8.1.12]
- moaA (SYNW2460): molybdenum cofactor biosynthesis protein A [K03639; EC 4.1.99.22]
- moaD (SYNW2473): molydbenum cofactor biosynthesis protein D (molybdopterin converting factor small subunit) [K03636]
- moeB (SYNW2053): molybdopterin biosynthesis protein [K21147; EC 2.7.7.80, 2.7.7.-, 2.8.1.11, 2.8.1.-]
- moaC (SYNW2468): molybdenum cofactor biosynthesis protein C [K03637; EC 4.6.1.17]
- moaB1 (SYNW2474): molybdenum cofactor biosynthesis protein B1 [K03638; EC 2.7.7.75]
- SYNW1605: DUF170 [K03154]
